Organism: Bacteroides intestinalis
Category: Metabolic
Propagated by homology from PW000815

Summary:
The biosynthesis of L-tryptophan begins with L-glutamine interacting with a chorismate through a anthranilate synthase which results in a L-glutamic acid, a pyruvic acid, a hydrogen ion and a 2-aminobenzoic acid. The aminobenzoic acid interacts with a phosphoribosyl pyrophosphate through an anthranilate synthase component II resulting in a pyrophosphate and a N-(5-phosphoribosyl)-anthranilate. The latter compound is then metabolized by an indole-3-glycerol phosphate synthase / phosphoribosylanthranilate isomerase resulting in a 1-(o-carboxyphenylamino)-1-deoxyribulose 5'-phosphate. This compound then interacts with a hydrogen ion through a indole-3-glycerol phosphate synthase / phosphoribosylanthranilate isomerase resulting in the release of carbon dioxide, a water molecule and a (1S,2R)-1-C-(indol-3-yl)glycerol 3-phosphate. The latter compound then interacts with a D-glyceraldehyde 3-phosphate and an Indole. The indole interacts with an L-serine through a tryptophan synthase, β subunit dimer resulting in a water molecule and an L-tryptophan. The metabolism of L-tryptophan starts with L-tryptophan being dehydrogenated by a tryptophanase / L-cysteine desulfhydrase resulting in the release of a hydrogen ion, an Indole and a 2-aminoacrylic acid. The latter compound is isomerized into a 2-iminopropanoate. This compound then interacts with a water molecule and a hydrogen ion spontaneously resulting in the release of an Ammonium and a pyruvic acid. The pyruvic acid then interacts with a coenzyme A through a NAD driven pyruvate dehydrogenase complex resulting in the release of a NADH, a carbon dioxide and an Acetyl-CoA

Proteins:
Anthranilate synthase component 1; Anthranilate phosphoribosyltransferase; Tryptophan synthase alpha chain; Tryptophan synthase beta chain

Genes in the diagram:
trpD, trpC, HMPREF2531_00181

Compounds and other labels in the diagram:
(1S,2R)-1-C-(indol-3-yl)glycerol 3-phosphate; 1-(o-carboxyphenylamino)-1'-deoxyribulose 5'-phosphate; 2-Aminoacrylic acid; 2-Aminobenzoic acid; 2-iminopropanoate; Acetyl-CoA; Ammonium; Anthranilate phosphoribosyltransferase; Anthranilate synthase component 1; Carbon dioxide; Chorismate; Coenzyme A; D-Glutamine; D-Glyceraldehyde 3-phosphate; Hydrogen Ion; Indole; L-Glutamic acid; L-Glutamine; L-Serine; L-Tryptophan;  N-(5-phosphoribosyl)-anthranilate; NAD; NADH; Phosphate; Phosphoribosyl pyrophosphate; Protein; Pyrophosphate; Pyruvic acid; Water

Reactions among these elements:
1. 2-Aminoacrylic acid => 2-iminopropanoate
2. 2-iminopropanoate + Water + Hydrogen Ion => Ammonium + Pyruvic acid
3. NAD + Coenzyme A + Pyruvic acid => Acetyl-CoA + Carbon dioxide + NADH
4. 2-Aminobenzoic acid + Phosphoribosyl pyrophosphate => Pyrophosphate +  N-(5-phosphoribosyl)-anthranilate; enzyme: Anthranilate phosphoribosyltransferase

Pathway: Tryptophan Metabolism (PW414331)